A KEGG organism pathway
Organism: Sediminicurvatus halobius (Prokaryotes > Bacteria > other Gammaproteobacteria > Sediminicurvatus)
Genes are placed on KEGG's reference pathway by orthology. The organism may not use every step.

Reactions:
* O-1-Alk-1-enyl-2-acyl-sn-glycero-3-phosphoethanolamine => 1-(1-Alkenyl)-sn-glycero-3-phosphoethanolamine. O-1-Alk-1-enyl-2-acyl-sn-glycero-3-phosphoethanolamine + H2O <=> 1-(1-Alkenyl)-sn-glycero-3-phosphoethanolamine + Carboxylate (R07379, EC 3.1.1.4). Catalysed by phospholipase A1/A2: LMH63_09370.
* 1-Radyl-2-acyl-sn-glycero-3-phosphocholine => 1-Organyl-2-lyso-sn-glycero-3-phosphocholine. 1-Radyl-2-acyl-sn-glycero-3-phosphocholine + H2O <=> 1-Organyl-2-lyso-sn-glycero-3-phosphocholine + Carboxylate (R07387, EC 3.1.1.4). Catalysed by phospholipase A1/A2: LMH63_09370.

The pathway described above: Ether lipid metabolism - Sediminicurvatus halobius
KEGG pathway shai00565
Class: Metabolism > Lipid metabolism
